Glycerol degradation via glycerol kinase pathway in Actinomadura harenae

Class: Polyol metabolism. Proteins placed by automatic annotation (unreviewed entries).

Sub-pathway: sn-glycerol 3-phosphate from glycerol
Step 1 of 1: glycerol kinase (EC 2.7.1.30). Genes: glpK (EBO15_40825, A0A3M2LAC4), glpK (EBO15_14775, A0A3M2MA01)
  glycerol + ATP = sn-glycerol 3-phosphate + ADP + H(+) [RHEA:21644]
